Glycogen biosynthesis in Rhodinocichla rosea

Class: Glycan biosynthesis. Proteins placed by automatic annotation (unreviewed entries).

Member: glycogen(starch) synthase (EC 2.4.1.11). Genes: Gys2 (RHOROS_R06920, A0A7K8S9Y6)
  [(1->4)-alpha-D-glucosyl](n) + UDP-alpha-D-glucose = [(1->4)-alpha-D-glucosyl](n+1) + UDP + H(+) [RHEA:18549]
Member: UTP--glucose-1-phosphate uridylyltransferase (EC 2.7.7.9). Genes: Ugp2 (RHOROS_R08029, A0A7K8RQZ0)
  alpha-D-glucose 1-phosphate + UTP + H(+) = UDP-alpha-D-glucose + diphosphate [RHEA:19889]
